One subsystem of AGORA2 Turicibacter sanguinis ERR2230131, a genome-scale metabolic model of Turicibacter sanguinis ERR2230131, version 2.01: 4 reactions and 4 genes.

1. Adenine Phosphoribosyltransferase, EC 2.4.2.7, 2.4.2.8
   Adenine + 5-Phospho-alpha-D-ribose 1-diphosphate -> AMP + Diphosphate  (cytosol)
   Genes: ERR2230131.contigs.RAST.CDS.1877

2. Guanine Phosphoribosyltransferase, EC 2.4.2.22, 2.4.2.7, 2.4.2.8
   Guanine + 5-Phospho-alpha-D-ribose 1-diphosphate -> GMP + Diphosphate  (cytosol)
   Genes: ERR2230131.contigs.RAST.CDS.2321

3. Hypoxanthine Phosphoribosyltransferase (Hypoxanthine), EC 2.4.2.8
   Hypoxanthine + 5-Phospho-alpha-D-ribose 1-diphosphate -> IMP + Diphosphate  (cytosol)
   Genes: ERR2230131.contigs.RAST.CDS.2321

4. uracil phosphoribosyltransferase, EC 2.4.2.9
   5-Phospho-alpha-D-ribose 1-diphosphate + uracil -> Diphosphate + UMP  (cytosol)
   Genes: ERR2230131.contigs.RAST.CDS.1302 and (ERR2230131.contigs.RAST.CDS.707 or ERR2230131.contigs.RAST.CDS.1302)

Genes: ERR2230131.contigs.RAST.CDS.1877, ERR2230131.contigs.RAST.CDS.2321, ERR2230131.contigs.RAST.CDS.1302, ERR2230131.contigs.RAST.CDS.707

Subsystem: Nucleotide salvage pathway